Protein homeostasis > protein quality control > smallHsp holdase chaperone activities > class-C-I protein
Hordeum vulgare, MapMan bin assignment (PLAZA 5.0)

Identifier: 19.1.8.1
Parent bin: Protein homeostasis > protein quality control > smallHsp holdase chaperone activities

Genes assigned to this bin (10):
- Horvu_MOREX_4H01G334600
- Horvu_MOREX_4H01G335000
- Horvu_MOREX_2H01G749300
- Horvu_MOREX_4H01G334500
- Horvu_MOREX_4H01G334400
- Horvu_MOREX_3H01G051500
- Horvu_MOREX_3H01G051600
- Horvu_MOREX_3H01G051400
- Horvu_MOREX_3H01G046000
- Horvu_MOREX_3H01G044000
